Organism: Sorghum bicolor

Inferred computationally, by protein orthology, from the curated rice pathway; names of forms and residue numbers follow that pathway's proteins.

Steps in order:

1. Conversion of G6P to F6P
Outputs: Fru(6)P
Compartment: cytosol
Enzyme or catalyst: glucose 6-phosphate isomerases, glucose-6-phosphate isomerase activity (EC 5.3.1.9)
Where:
  Fru(6)P = beta-D-fructofuranose 6-phosphate(2-)
  glucose 6-phosphate isomerases = any of LOC110430827, LOC8083248
Followed by: step 2
Leads on, in another pathway, to: mannose-6-phosphate->fructose-6-phosphate

2. Conversion of F6P to M6P
Reaction: Fru(6)P => Man6P
Compartment: cytosol
Enzyme or catalyst: LOC110433293, mannose-6-phosphate isomerase activity (EC 5.3.1.8)
Where:
  Man6P = D-mannopyranose 6-phosphate(2-)
Follows, from another pathway: Mannokinase
Followed by: step 3

3. Conversion of M6P to M1P
Reaction: Man6P => alpha-D-mannose 1-phosphate
Compartment: cytosol
Enzyme or catalyst: Homologues of phosphomannomutase, phosphomannomutase activity (EC 5.4.2.8)
Where:
  Homologues of phosphomannomutase = any of LOC110436561, LOC8085888
Follows, from another pathway: Mannokinase
Followed by: step 4

4. Conversion of M1P to GDP-mannose
Reaction: alpha-D-mannose 1-phosphate + GTP => GDP-Man + PPi
Compartment: cytosol
Enzyme or catalyst: mannose-1-phosphate guanylyltransferase, mannose-1-phosphate guanylyltransferase (GTP) activity (EC 2.7.7.13)
Where:
  GDP-Man = GDP-alpha-D-mannose(2-)
  mannose-1-phosphate guanylyltransferase = any of LOC8060090, LOC110431595
Followed by: step 5

5. Conversion of GDP-mannose to GDP-galactose
Reaction: GDP-Man => GDP-L-galactose
Compartment: cytosol
Enzyme or catalyst: LOC8059467, GDP-mannose 3,5-epimerase activity (EC 5.1.3.18)

6. Conversion of G1P to L-Gal
Reaction: alpha-L-galactose-1-phosphate [cytosol] + H2O => L-galactose [cytosol] + Pi [cytosol]
Enzyme or catalyst: LOC8063002 [cytosol], L-galactose-1-phosphate phosphatase activity
Where:
  alpha-L-galactose-1-phosphate = beta-L-galactose 1-phosphate
  L-galactose = alpha-L-galactose
Followed by: step 7

7. Conversion of L-Gal to L-galactono-1,4-lactone
Reaction: NAD+ + L-galactose => NADH + H+ + L-galactono-1,4-lactone
Compartment: cytosol
Enzyme or catalyst: LOC8063259, L-galactose dehydrogenase activity (EC 1.1.1.316)
Followed by: step 8

8. Formation of ascorbate from L-galactono-1,4-lactone
Reaction: 2 ferricytochrome c [mitochondrial inner membrane] + L-galactono-1,4-lactone [cytosol] => 2 ferrocytochrome c [mitochondrial inner membrane] + 3 H+ [mitochondrial intermembrane space] + AscH- [cytosol]
Enzyme or catalyst: LOC110435654 [mitochondrial inner membrane], galactonolactone dehydrogenase activity (EC 1.3.2.3)
Where:
  AscH- = L-ascorbate

Participating genes (11): LOC110430827, LOC110431595, LOC110433293, LOC110435654, LOC110436561, LOC8059467, LOC8060090, LOC8063002, LOC8063259, LOC8083248, LOC8085888

Name of the pathway: Ascorbate biosynthesis
Plant Reactome R-SBI-1119410; GO: L-ascorbic acid biosynthetic process (GO:0019853)

Part of: Cofactor biosyntheses